Organism: Olea europaea

Inferred computationally, by protein orthology, from the curated rice pathway; names of forms and residue numbers follow that pathway's proteins.

Steps in order:

Reaction 1: Serine O-acetyltransferase
Inputs: L-Ser + Ac-CoA
Outputs: OAcSer + CoA-SH
Compartment: cytosol
Catalysed by: Serine O-acetyltransferase, L-serine O-acetyltransferase activity (EC 2.3.1.30)
Where:
  L-Ser = L-serine zwitterion
  Ac-CoA = acetyl-CoA(4-)
  OAcSer = O-acetyl-L-serine
  CoA-SH = coenzyme A(4-)
  Serine O-acetyltransferase = any of OE9A083571, Homologues of serine acetyltransferase protein (LOC_OS03G08660.1)
  Homologues of serine acetyltransferase protein (LOC_OS03G08660.1) = any of OE9A025611, OE9A041790, OE9A105369, OE9A034851, OE9A013398, OE9A047808, OE9A030595, OE9A022601
Followed by: step 2

Reaction 2: Cysteine synthase
Inputs: OAcSer + H2S
Outputs: L-Cys + CH3COO-
Compartment: cytosol
Catalysed by: Cysteine synthase, cysteine synthase activity (EC 2.5.1.47)
Where:
  H2S = hydrosulfide
  L-Cys = L-cysteine zwitterion
  CH3COO- = acetic acid
  Cysteine synthase = any of Homologues of cysteine synthase (LOC_OS03G53650.1), Homologues of cysteine synthase (LOC_OS01G74650.1)
  Homologues of cysteine synthase (LOC_OS03G53650.1) = any of OE9A104640, OE9A010901, OE9A113393, OE9A045013, OE9A100108, OE9A063014, OE9A087380, OE9A013170, OE9A118548, OE9A034818
  Homologues of cysteine synthase (LOC_OS01G74650.1) = any of OE9A068606, OE9A009054, OE9A000310, OE9A096464

Participating genes (23): OE9A000310, OE9A009054, OE9A010901, OE9A013170, OE9A013398, OE9A022601, OE9A025611, OE9A030595, OE9A034818, OE9A034851, OE9A041790, OE9A045013, OE9A047808, OE9A063014, OE9A068606, OE9A083571, OE9A087380, OE9A096464, OE9A100108, OE9A104640, OE9A105369, OE9A113393, OE9A118548

Name of the pathway: Cysteine biosynthesis I
Plant Reactome R-OEU-1119331; GO: L-cysteine biosynthetic process (GO:0019344)

Parent pathway: Amino acid biosynthesis